A KEGG organism pathway
Organism: Klebsiella quasivariicola (Prokaryotes > Bacteria > Enterobacteria > Klebsiella)
Projected from a reference pathway through KEGG orthologs, so not all of it need apply to this organism.
Only part of this genome's gene assignments is listed here.

Reaction sequence 1 (genes listed for only part of it):
1) Acetyl-[acyl-carrier protein] + Malonyl-[acyl-carrier protein] => Acetoacetyl-[acp]. Acetyl-[acyl-carrier protein] + Malonyl-[acyl-carrier protein] <=> Acetoacetyl-[acp] + CO2 + Acyl-carrier protein (R04355, EC 2.3.1.41). Catalysed by 3-oxoacyl-[acyl-carrier-protein] synthase I: B8P98_08155.
2) Acetoacetyl-[acp] <=> (3R)-3-Hydroxybutanoyl-[acyl-carrier protein]. (3R)-3-Hydroxybutanoyl-[acyl-carrier protein] + NADP+ <=> Acetoacetyl-[acp] + NADPH + H+ (R04533, EC 1.1.1.100). Catalysed by 3-oxoacyl-[acyl-carrier protein] reductase: B8P98_09820, B8P98_10025, B8P98_22275.
3) (3R)-3-Hydroxybutanoyl-[acyl-carrier protein] <=> But-2-enoyl-[acyl-carrier protein]. (3R)-3-Hydroxybutanoyl-[acyl-carrier protein] <=> But-2-enoyl-[acyl-carrier protein] + H2O (R04428, EC 4.2.1.59). Catalysed by 3-hydroxyacyl-[acyl-carrier-protein] dehydratase: fabZ (B8P98_22640).
4) But-2-enoyl-[acyl-carrier protein] <=> Butyryl-[acp]. Reaction R04429 or R04430.
5) Butyryl-[acp] + Malonyl-[acyl-carrier protein] => 3-Oxohexanoyl-[acp]. Butyryl-[acp] + Malonyl-[acyl-carrier protein] <=> 3-Oxohexanoyl-[acp] + CO2 + Acyl-carrier protein (R04952, EC 2.3.1.41). Catalysed by 3-oxoacyl-[acyl-carrier-protein] synthase I: B8P98_08155.
6) 3-Oxohexanoyl-[acp] <=> (3R)-3-Hydroxyhexanoyl-[acyl-carrier protein]. (3R)-3-Hydroxyhexanoyl-[acyl-carrier protein] + NADP+ <=> 3-Oxohexanoyl-[acp] + NADPH + H+ (R04953, EC 1.1.1.100). Catalysed by 3-oxoacyl-[acyl-carrier protein] reductase: B8P98_09820, B8P98_10025, B8P98_22275.
7) (3R)-3-Hydroxyhexanoyl-[acyl-carrier protein] <=> trans-Hex-2-enoyl-[acp]. (3R)-3-Hydroxyhexanoyl-[acyl-carrier protein] <=> trans-Hex-2-enoyl-[acp] + H2O (R04954, EC 4.2.1.59). Catalysed by 3-hydroxyacyl-[acyl-carrier-protein] dehydratase: fabZ.
8) trans-Hex-2-enoyl-[acp] <=> Hexanoyl-[acp]. Reaction R04955 or R04956.
9) Hexanoyl-[acp] + Malonyl-[acyl-carrier protein] => 3-Oxooctanoyl-[acp]. Hexanoyl-[acp] + Malonyl-[acyl-carrier protein] <=> 3-Oxooctanoyl-[acp] + CO2 + Acyl-carrier protein (R04957, EC 2.3.1.41). Catalysed by 3-oxoacyl-[acyl-carrier-protein] synthase I: B8P98_08155.
10) 3-Oxooctanoyl-[acp] <=> (3R)-3-Hydroxyoctanoyl-[acyl-carrier protein]. (3R)-3-Hydroxyoctanoyl-[acyl-carrier protein] + NADP+ <=> 3-Oxooctanoyl-[acp] + NADPH + H+ (R04536, EC 1.1.1.100). Catalysed by 3-oxoacyl-[acyl-carrier protein] reductase: B8P98_09820, B8P98_10025, B8P98_22275.
11) (3R)-3-Hydroxyoctanoyl-[acyl-carrier protein] <=> trans-Oct-2-enoyl-[acp]. (3R)-3-Hydroxyoctanoyl-[acyl-carrier protein] <=> trans-Oct-2-enoyl-[acp] + H2O (R04537, EC 4.2.1.59). Catalysed by 3-hydroxyacyl-[acyl-carrier-protein] dehydratase: fabZ.
12) trans-Oct-2-enoyl-[acp] <=> Octanoyl-[acp]. Reaction R04958 or R04959.
13) Octanoyl-[acp] + Malonyl-[acyl-carrier protein] => 3-Oxodecanoyl-[acp]. Octanoyl-[acp] + Malonyl-[acyl-carrier protein] <=> 3-Oxodecanoyl-[acp] + CO2 + Acyl-carrier protein (R04960, EC 2.3.1.41). Catalysed by 3-oxoacyl-[acyl-carrier-protein] synthase I: B8P98_08155.
14) 3-Oxodecanoyl-[acp] <=> (3R)-3-Hydroxydecanoyl-[acyl-carrier protein]. (3R)-3-Hydroxydecanoyl-[acyl-carrier protein] + NADP+ <=> 3-Oxodecanoyl-[acp] + NADPH (R04534, EC 1.1.1.100). Catalysed by 3-oxoacyl-[acyl-carrier protein] reductase: B8P98_09820, B8P98_10025, B8P98_22275.
15) (3R)-3-Hydroxydecanoyl-[acyl-carrier protein] <=> trans-Dec-2-enoyl-[acp]. (3R)-3-Hydroxydecanoyl-[acyl-carrier protein] <=> trans-Dec-2-enoyl-[acp] + H2O (R04535, EC 4.2.1.59). Catalysed by 3-hydroxyacyl-[acyl-carrier-protein] dehydratase: fabZ.
16) trans-Dec-2-enoyl-[acp] <=> Decanoyl-[acp]. Reaction R04961 or R04962.
17) Decanoyl-[acp] + Malonyl-[acyl-carrier protein] => 3-Oxododecanoyl-[acp]. Decanoyl-[acp] + Malonyl-[acyl-carrier protein] <=> 3-Oxododecanoyl-[acp] + CO2 + Acyl-carrier protein (R04963, EC 2.3.1.41). Catalysed by 3-oxoacyl-[acyl-carrier-protein] synthase I: B8P98_08155.
18) 3-Oxododecanoyl-[acp] <=> (3R)-3-Hydroxydodecanoyl-[acyl-carrier protein]. (3R)-3-Hydroxydodecanoyl-[acyl-carrier protein] + NADP+ <=> 3-Oxododecanoyl-[acp] + NADPH + H+ (R04964, EC 1.1.1.100). Catalysed by 3-oxoacyl-[acyl-carrier protein] reductase: B8P98_09820, B8P98_10025, B8P98_22275.
19) (3R)-3-Hydroxydodecanoyl-[acyl-carrier protein] <=> trans-Dodec-2-enoyl-[acp]. (3R)-3-Hydroxydodecanoyl-[acyl-carrier protein] <=> trans-Dodec-2-enoyl-[acp] + H2O (R04965, EC 4.2.1.59). Catalysed by 3-hydroxyacyl-[acyl-carrier-protein] dehydratase: fabZ.
20) trans-Dodec-2-enoyl-[acp] <=> Dodecanoyl-[acyl-carrier protein]. Reaction R04724 or R04725.
21) Dodecanoyl-[acyl-carrier protein] + Malonyl-[acyl-carrier protein] => 3-Oxotetradecanoyl-[acp]. Dodecanoyl-[acyl-carrier protein] + Malonyl-[acyl-carrier protein] <=> 3-Oxotetradecanoyl-[acp] + CO2 + Acyl-carrier protein (R04726, EC 2.3.1.41). Catalysed by 3-oxoacyl-[acyl-carrier-protein] synthase I: B8P98_08155.
22) 3-Oxotetradecanoyl-[acp] <=> (3R)-3-Hydroxytetradecanoyl-[acyl-carrier protein]. (3R)-3-Hydroxytetradecanoyl-[acyl-carrier protein] + NADP+ <=> 3-Oxotetradecanoyl-[acp] + NADPH + H+ (R04566, EC 1.1.1.100). Catalysed by 3-oxoacyl-[acyl-carrier protein] reductase: B8P98_09820, B8P98_10025, B8P98_22275.
23) (3R)-3-Hydroxytetradecanoyl-[acyl-carrier protein] <=> trans-Tetradec-2-enoyl-[acp]. (3R)-3-Hydroxytetradecanoyl-[acyl-carrier protein] <=> trans-Tetradec-2-enoyl-[acp] + H2O (R04568, EC 4.2.1.59). Catalysed by 3-hydroxyacyl-[acyl-carrier-protein] dehydratase: fabZ.
24) trans-Tetradec-2-enoyl-[acp] <=> Tetradecanoyl-[acp]. Reaction R04966 or R04967.
25) Tetradecanoyl-[acp] + Malonyl-[acyl-carrier protein] => 3-Oxohexadecanoyl-[acp]. Tetradecanoyl-[acp] + Malonyl-[acyl-carrier protein] <=> 3-Oxohexadecanoyl-[acp] + CO2 + Acyl-carrier protein (R04968, EC 2.3.1.41). Catalysed by 3-oxoacyl-[acyl-carrier-protein] synthase I: B8P98_08155.
26) 3-Oxohexadecanoyl-[acp] <=> (3R)-3-Hydroxypalmitoyl-[acyl-carrier protein]. (3R)-3-Hydroxypalmitoyl-[acyl-carrier protein] + NADP+ <=> 3-Oxohexadecanoyl-[acp] + NADPH + H+ (R04543, EC 1.1.1.100). Catalysed by 3-oxoacyl-[acyl-carrier protein] reductase: B8P98_09820, B8P98_10025, B8P98_22275.
27) (3R)-3-Hydroxypalmitoyl-[acyl-carrier protein] <=> trans-Hexadec-2-enoyl-[acp]. (3R)-3-Hydroxypalmitoyl-[acyl-carrier protein] <=> trans-Hexadec-2-enoyl-[acp] + H2O (R04544, EC 4.2.1.59). Catalysed by 3-hydroxyacyl-[acyl-carrier-protein] dehydratase: fabZ.
28) trans-Hexadec-2-enoyl-[acp] <=> Hexadecanoyl-[acp]. Reaction R04969 or R04970.

Reaction sequence 2 (genes listed for only part of it):
1) Acetyl-CoA <=> Malonyl-CoA. ATP + Acetyl-CoA + HCO3- <=> ADP + Orthophosphate + Malonyl-CoA (R00742, EC 6.4.1.2). Catalysed by acetyl-CoA carboxylase, biotin carboxylase subunit: accC (B8P98_02345); acetyl-CoA carboxylase carboxyl transferase subunit alpha: accA (B8P98_22615); acetyl-CoA carboxylase carboxyl transferase subunit beta: accD (B8P98_08215); acetyl-CoA carboxylase biotin carboxyl carrier protein: accB (B8P98_02350).
2) Malonyl-CoA => Malonyl-[acyl-carrier protein]. Malonyl-CoA + Acyl-carrier protein <=> CoA + Malonyl-[acyl-carrier protein] (R01626, EC 2.3.1.39). Catalysed by [acyl-carrier-protein] S-malonyltransferase: fabD (B8P98_17790).
3) From the substrate of step 1: Acetyl-CoA => Acetyl-[acyl-carrier protein]. Reaction R01624.
4) Acetyl-[acyl-carrier protein] + Malonyl-[acyl-carrier protein] => Acetoacetyl-[acp]. Reaction R04355 (B8P98_08155), as in step 1 of reaction sequence 1.

Further reactions:
  Acyl-[acyl-carrier protein] + Malonyl-[acyl-carrier protein] => 3-Oxoacyl-[acyl-carrier protein]. Acyl-[acyl-carrier protein] + Malonyl-[acyl-carrier protein] <=> 3-Oxoacyl-[acyl-carrier protein] + CO2 + Acyl-carrier protein (R02768, EC 2.3.1.41). Catalysed by 3-oxoacyl-[acyl-carrier-protein] synthase I: B8P98_08155.
  3-Oxoacyl-[acyl-carrier protein] <=> (3R)-3-Hydroxyacyl-[acyl-carrier protein]. (3R)-3-Hydroxyacyl-[acyl-carrier protein] + NADP+ <=> 3-Oxoacyl-[acyl-carrier protein] + NADPH + H+ (R02767, EC 1.1.1.100). Catalysed by 3-oxoacyl-[acyl-carrier protein] reductase: B8P98_09820, B8P98_10025, B8P98_22275.
  (3R)-3-Hydroxyacyl-[acyl-carrier protein] <=> trans-2,3-Dehydroacyl-[acyl-carrier protein]. (3R)-3-Hydroxyacyl-[acyl-carrier protein] <=> trans-2,3-Dehydroacyl-[acyl-carrier protein] + H2O (R10208, EC 4.2.1.59). Catalysed by 3-hydroxyacyl-[acyl-carrier-protein] dehydratase: fabZ.
  Hexadecanoyl-[acp] + Malonyl-[acyl-carrier protein] => 3-Oxostearoyl-[acp]. Hexadecanoyl-[acp] + Malonyl-[acyl-carrier protein] <=> 3-Oxostearoyl-[acp] + Acyl-carrier protein + CO2 (R07762, EC 2.3.1.41). Catalysed by 3-oxoacyl-[acyl-carrier-protein] synthase I: B8P98_08155.
  3-Oxostearoyl-[acp] <=> (3R)-3-Hydroxyoctadecanoyl-[acyl-carrier protein]. 3-Oxostearoyl-[acp] + NADPH + H+ <=> (3R)-3-Hydroxyoctadecanoyl-[acyl-carrier protein] + NADP+ (R07763, EC 1.1.1.100). Catalysed by 3-oxoacyl-[acyl-carrier protein] reductase: B8P98_09820, B8P98_10025, B8P98_22275.
  (3R)-3-Hydroxyoctadecanoyl-[acyl-carrier protein] <=> (2E)-Octadecenoyl-[acp]. (3R)-3-Hydroxyoctadecanoyl-[acyl-carrier protein] <=> (2E)-Octadecenoyl-[acp] + H2O (R07764, EC 2.3.1.-, 4.2.1.-). Catalysed by 3-hydroxyacyl-[acyl-carrier-protein] dehydratase: fabZ.

The pathway described above: Fatty acid biosynthesis - Klebsiella quasivariicola
KEGG pathway kqv00061
Class: Metabolism > Lipid metabolism

Modules complete in this genome:
  Fatty acid biosynthesis, elongation (M00083)
